Lysine degradation - Stieleria bergensis SV_7m_r
KEGG pathway sber00310
Organism: Stieleria bergensis SV_7m_r (Prokaryotes > Bacteria > Planctomycetota > Pirellulales)
Projected from a reference pathway through KEGG orthologs, so not all of it need apply to this organism.
Only part of this genome's gene assignments is listed here.
Class: Metabolism > Amino acid metabolism

[Reactions]
  Enzyme N6-(dihydrolipoyl)lysine => Enzyme N6-(lipoyl)lysine. Enzyme N6-(dihydrolipoyl)lysine + NAD+ <=> Enzyme N6-(lipoyl)lysine + NADH + H+ (R07618, EC 1.8.1.4). Catalysed by dihydrolipoyl dehydrogenase: lpdA (SV7mr_40810), lpd (SV7mr_45080).
